# Aminoacyl-tRNA biosynthesis - Miscanthus floridulus
KEGG pathway mflo00970
Organism: Miscanthus floridulus (Eukaryotes > Plants > Monocots > Grass family)
The steps and any description are KEGG's general ones. This genome's genes are matched to them by orthology.
Class: Genetic Information Processing > Translation

Reactions
L-Tyrosine => L-Tyrosyl-tRNA(Tyr). ATP + L-Tyrosine + tRNA(Tyr) <=> AMP + Diphosphate + L-Tyrosyl-tRNA(Tyr) (R02918, EC 6.1.1.1). Catalysed by tyrosyl-tRNA synthetase: 136472256, 136472267, 136478289, 136495850, 136500474, 136500665.
L-Alanine => L-Alanyl-tRNA. ATP + L-Alanine + tRNA(Ala) <=> AMP + Diphosphate + L-Alanyl-tRNA (R03038, EC 6.1.1.7). Catalysed by alanyl-tRNA synthetase: 136502749, 136505058, 136506534, 136520001.
L-Arginine => L-Arginyl-tRNA(Arg). ATP + L-Arginine + tRNA(Arg) <=> AMP + Diphosphate + L-Arginyl-tRNA(Arg) (R03646, EC 6.1.1.19). Catalysed by arginyl-tRNA synthetase: 136511653, 136517841.
L-Asparagine => L-Asparaginyl-tRNA(Asn). ATP + L-Asparagine + tRNA(Asn) <=> AMP + Diphosphate + L-Asparaginyl-tRNA(Asn) (R03648, EC 6.1.1.22). Catalysed by asparaginyl-tRNA synthetase: 136449989, 136456058, 136498605, 136542322, 136552352.
L-Asparaginyl-tRNA(Asn) => L-Aspartyl-tRNA(Asn). L-Asparaginyl-tRNA(Asn) + L-Glutamate + Orthophosphate + ADP <=> L-Aspartyl-tRNA(Asn) + L-Glutamine + ATP + H2O (R04212, EC 6.3.5.6). Catalysed by aspartyl-tRNA(Asn)/glutamyl-tRNA(Gln) amidotransferase subunit A: 136492574, 136492586, 136496990; aspartyl-tRNA(Asn)/glutamyl-tRNA(Gln) amidotransferase subunit B: 136480291, 136485165; aspartyl-tRNA(Asn)/glutamyl-tRNA(Gln) amidotransferase subunit C: 136470786.
L-Cysteine => L-Cysteinyl-tRNA(Cys). ATP + L-Cysteine + tRNA(Cys) <=> AMP + Diphosphate + L-Cysteinyl-tRNA(Cys) (R03650, EC 6.1.1.16). Catalysed by cysteinyl-tRNA synthetase: 136508014, 136511826, 136516556, 136516607, 136542263.
L-Glutamine => Glutaminyl-tRNA. ATP + L-Glutamine + tRNA(Gln) <=> AMP + Diphosphate + Glutaminyl-tRNA (R03652, EC 6.1.1.18). Catalysed by glutaminyl-tRNA synthetase: 136449475, 136461614.
Glutaminyl-tRNA => L-Glutamyl-tRNA(Gln). Glutaminyl-tRNA + L-Glutamate + Orthophosphate + ADP <=> L-Glutamyl-tRNA(Gln) + L-Glutamine + ATP + H2O (R03905, EC 6.3.5.7). Catalysed by aspartyl-tRNA(Asn)/glutamyl-tRNA(Gln) amidotransferase subunit A: 136492574, 136492586, 136496990; aspartyl-tRNA(Asn)/glutamyl-tRNA(Gln) amidotransferase subunit B: 136480291, 136485165; aspartyl-tRNA(Asn)/glutamyl-tRNA(Gln) amidotransferase subunit C: 136470786.
Glycine => Glycyl-tRNA(Gly). ATP + Glycine + tRNA(Gly) <=> AMP + Diphosphate + Glycyl-tRNA(Gly) (R03654, EC 6.1.1.14). Catalysed by glycyl-tRNA synthetase: 136472889, 136497068, 136500666; glycyl-tRNA synthetase: 136534993, 136534996.
L-Histidine => L-Histidyl-tRNA(His). ATP + L-Histidine + tRNA(His) <=> AMP + Diphosphate + L-Histidyl-tRNA(His) (R03655, EC 6.1.1.21). Catalysed by histidyl-tRNA synthetase: 136451478, 136457549, 136491998, 136511708, 136517306, 136526119, 136543844, 136549558, 136549683.
L-Isoleucine => L-Isoleucyl-tRNA(Ile). ATP + L-Isoleucine + tRNA(Ile) <=> AMP + Diphosphate + L-Isoleucyl-tRNA(Ile) (R03656, EC 6.1.1.5). Catalysed by isoleucyl-tRNA synthetase: 136466204, 136467065, 136467862, 136477437, 136478192.
L-Leucine => L-Leucyl-tRNA. ATP + L-Leucine + tRNA(Leu) <=> AMP + Diphosphate + L-Leucyl-tRNA (R03657, EC 6.1.1.4). Catalysed by leucyl-tRNA synthetase: 136449662, 136461876, 136492671, 136497888.
L-Lysine => L-Lysyl-tRNA. ATP + L-Lysine + tRNA(Lys) <=> AMP + Diphosphate + L-Lysyl-tRNA (R03658, EC 6.1.1.6). Catalysed by lysyl-tRNA synthetase, class II: 136455312, 136502990, 136514131, 136515185, 136520430, 136523208, 136537216.
L-Methionine => L-Methionyl-tRNA. ATP + L-Methionine + tRNA(Met) <=> AMP + Diphosphate + L-Methionyl-tRNA (R03659, EC 6.1.1.10). Catalysed by methionyl-tRNA synthetase: 136504429, 136534962, 136535534, 136549968, 136550378.
L-Methionyl-tRNA + 10-Formyltetrahydrofolate <=> Tetrahydrofolate + N-Formylmethionyl-tRNA (R03940, EC 2.1.2.9). Catalysed by methionyl-tRNA formyltransferase: 136450306.
L-Phenylalanine => L-Phenylalanyl-tRNA(Phe). ATP + L-Phenylalanine + tRNA(Phe) <=> AMP + Diphosphate + L-Phenylalanyl-tRNA(Phe) (R03660, EC 6.1.1.20). Catalysed by phenylalanyl-tRNA synthetase alpha chain: 136456117, 136456118, 136456503, 136467793, 136478124, 136478149; phenylalanyl-tRNA synthetase beta chain: 136512890, 136517046.
L-Proline => L-Prolyl-tRNA(Pro). ATP + L-Proline + tRNA(Pro) <=> AMP + Diphosphate + L-Prolyl-tRNA(Pro) (R03661, EC 6.1.1.15). Catalysed by prolyl-tRNA synthetase: 136499177, 136541269, 136545253.
L-Serine => L-Seryl-tRNA(Ser). ATP + L-Serine + tRNA(Ser) <=> AMP + Diphosphate + L-Seryl-tRNA(Ser) (R03662, EC 6.1.1.11). Catalysed by seryl-tRNA synthetase: 136484341, 136485401, 136504839, 136540455, 136540457.
L-Threonine => L-Threonyl-tRNA(Thr). ATP + L-Threonine + tRNA(Thr) <=> AMP + Diphosphate + L-Threonyl-tRNA(Thr) (R03663, EC 6.1.1.3). Catalysed by threonyl-tRNA synthetase: 136470510, 136473677, 136522002, 136542510, 136542517, 136552623.
L-Tryptophan => L-Tryptophanyl-tRNA(Trp). ATP + L-Tryptophan + tRNA(Trp) <=> AMP + Diphosphate + L-Tryptophanyl-tRNA(Trp) (R03664, EC 6.1.1.2). Catalysed by tryptophanyl-tRNA synthetase: 136450442, 136450565, 136456540, 136504710, 136508324.
L-Valine => L-Valyl-tRNA(Val). ATP + L-Valine + tRNA(Val) <=> AMP + Diphosphate + L-Valyl-tRNA(Val) (R03665, EC 6.1.1.9). Catalysed by valyl-tRNA synthetase: 136476416, 136499251, 136541464, 136549409.
L-Aspartate => L-Aspartyl-tRNA(Asp). tRNA(Asp) + L-Aspartate + ATP <=> L-Aspartyl-tRNA(Asp) + Diphosphate + AMP (R05577, EC 6.1.1.12). Catalysed by aspartyl-tRNA synthetase: 136461762; aspartyl-tRNA synthetase: 136449377, 136457348, 136531113.
L-Glutamate => L-Glutamyl-tRNA(Glu). tRNA(Glu) + L-Glutamate + ATP <=> L-Glutamyl-tRNA(Glu) + Diphosphate + AMP (R05578, EC 6.1.1.17). Catalysed by glutamyl-tRNA synthetase: 136449455, 136449522, 136462588, 136470953, 136484601, 136487305.
L-Serine => L-Seryl-tRNA(Sec). ATP + L-Serine + tRNA(Sec) <=> AMP + Diphosphate + L-Seryl-tRNA(Sec) (R08218, EC 6.1.1.11). Catalysed by seryl-tRNA synthetase: 136484341, 136485401, 136504839, 136540455, 136540457.

Other genes on the map
trnN-GUU (33912281): tRNA Asn [K14220]
trnN-GUU (33912295): tRNA Asn [K14220]
trnD-GUC (33912293): tRNA Asp [K14221]
trnC-GCA (33912194): tRNA Cys [K14222]
trnQ-UUG (33912238): tRNA Gln [K14223]
trnE-UUC (33912255): tRNA Glu [K14224]
trnH-GUG (33912185): tRNA His [K14226]
trnH-GUG (33912186): tRNA His [K14226]
trnI-GAU (33912180): tRNA Ile [K14227]
trnI-GAU (33912247): tRNA Ile [K14227]
trnF-GAA (33912274): tRNA Phe [K14231]
trnP-UGG (33912292): tRNA Pro [K14232]
trnW-CCA (33912192): tRNA Trp [K14235]
trnY-GUA (33912260): tRNA Tyr [K14236]
